MapMan bin: Solute transport > porins > outer membrane porin (OEP37)
Species: Spirodela polyrhiza
Database: MapMan bin assignment (MapMan store resource 545)
Identifier: 24.4.5
Parent bin: Solute transport > porins

Genes assigned to this bin (1):
- spipo9g0048400
